DNA damage response > nucleotide excision repair (NER) > multi-functional TFIIh complex > core module
Brassica rapa, MapMan bin assignment (PLAZA 5.0)

Identifier: 14.6.3.2
Parent bin: DNA damage response > nucleotide excision repair (NER) > multi-functional TFIIh complex
Child terms with annotated genes: DNA damage response > nucleotide excision repair (NER) > multi-functional TFIIh complex > core module > subunit XPD (1); DNA damage response > nucleotide excision repair (NER) > multi-functional TFIIh complex > core module > subunit SSL1 (1); DNA damage response > nucleotide excision repair (NER) > multi-functional TFIIh complex > core module > subunit SSL2/XPB (2); DNA damage response > nucleotide excision repair (NER) > multi-functional TFIIh complex > core module > subunit TFB1 (1); DNA damage response > nucleotide excision repair (NER) > multi-functional TFIIh complex > core module > subunit TFB2 (1); DNA damage response > nucleotide excision repair (NER) > multi-functional TFIIh complex > core module > subunit TFB4 (2); DNA damage response > nucleotide excision repair (NER) > multi-functional TFIIh complex > core module > subunit TFB5 (2)

DNA damage response > nucleotide excision repair (NER) > multi-functional TFIIh complex > core module > subunit XPD (1):
- BraA08t35641Z

DNA damage response > nucleotide excision repair (NER) > multi-functional TFIIh complex > core module > subunit SSL1 (1):
- BraA08t35561Z

DNA damage response > nucleotide excision repair (NER) > multi-functional TFIIh complex > core module > subunit SSL2/XPB (2):
- BraA07t29768Z
- BraA04t17095Z

DNA damage response > nucleotide excision repair (NER) > multi-functional TFIIh complex > core module > subunit TFB1 (1):
BraA02t06637Z

DNA damage response > nucleotide excision repair (NER) > multi-functional TFIIh complex > core module > subunit TFB2 (1):
- BraA01t01956Z

DNA damage response > nucleotide excision repair (NER) > multi-functional TFIIh complex > core module > subunit TFB4 (2):
BraA08t34975Z BraA06t24565Z

DNA damage response > nucleotide excision repair (NER) > multi-functional TFIIh complex > core module > subunit TFB5 (2):
- BraA06t24109Z
- BraA08t35207Z
